One subsystem of EMBL GEMs Streptomyces silaceus ACCC40021, a genome-scale metabolic model of Streptomyces silaceus ACCC40021: 110 reactions and 23 genes.
The model file names no subsystems; reactions are grouped by the subsystem or pathway that their identifiers have in BiGG, VMH, KEGG or MetaCyc, so a group may be only a fragment of its pathway.

1. Lysophospholipase L2 (2-acylglycerophosphoethanolamine, n-C16:0), EC 3.1.1.5
   2-Acyl-sn-glycero-3-phosphoethanolamine (n-C16:0) + H2O => Sn-Glycero-3-phosphoethanolamine + H+ + Hexadecanoate (n-C16:0)  (cytosol)
   Genes: WP_076683100.1

2. Glycerophosphodiester phosphodiesterase (Glycerophosphoethanolamine), EC 3.1.4.46
   Sn-Glycero-3-phosphoethanolamine + H2O => Ethanolamine + Glycerol 3-phosphate + H+  (cytosol)
   Genes: WP_062779435.1 or WP_076684269.1 or WP_076685390.1 or WP_076686815.1 or WP_076687164.1

3. Glycerol-3-phosphate acyltransferase (C12:0), EC 2.3.1.15
   Dodecanoyl-ACP (n-C12:0ACP) + Glycerol 3-phosphate => 1-dodecanoyl-sn-glycerol 3-phosphate + Acyl carrier protein  (cytosol)

4. 1-tetradecanoyl-sn-glycerol 3-phosphate O-acyltransferase (n-C12:0), EC 2.3.1.51
   1-dodecanoyl-sn-glycerol 3-phosphate + Dodecanoyl-ACP (n-C12:0ACP) => Acyl carrier protein + 1,2-didodecanoyl-sn-glycerol 3-phosphate  (cytosol)
   Genes: WP_079250199.1

5. CDP-diacylglycerol synthetase (n-C12:0), EC 2.7.7.41
   CTP + H+ + 1,2-didodecanoyl-sn-glycerol 3-phosphate => CDP-1,2-didodecanoylglycerol + Diphosphate  (cytosol)

6. Phosphatidylglycerol synthase (n-C12:0), EC 2.7.8.5
   CDP-1,2-didodecanoylglycerol + Glycerol 3-phosphate => CMP + H+ + Phosphatidylglycerophosphate (didodecanoyl, n-C12:0)  (cytosol)

7. Phosphatidylglycerol phosphate phosphatase (n-C14:0), EC 3.1.3.27
   H2O + Phosphatidylglycerophosphate (didodecanoyl, n-C12:0) => Phosphatidylglycerol (didodecanoyl, n-C12:0) + Phosphate  (cytosol)
   Genes: WP_076688264.1

8. Phosphatidate phosphatase (n-C12:0)
   H2O + 1,2-didodecanoyl-sn-glycerol 3-phosphate => 1,2-Diacyl-sn-glycerol (didodecanoyl, n-C12:0) + Phosphate  (cytosol)
   Genes: WP_076688264.1

9. Diacylglycerol kinase (n-C12:0)
   1,2-Diacyl-sn-glycerol (didodecanoyl, n-C12:0) + ATP => ADP + H+ + 1,2-didodecanoyl-sn-glycerol 3-phosphate  (cytosol)
   Genes: WP_062782219.1

10. Glycerol-3-phosphate acyltransferase (C14:0), EC 2.3.1.15
   Glycerol 3-phosphate + Myristoyl-ACP (n-C14:0ACP) => 1-tetradecanoyl-sn-glycerol 3-phosphate + Acyl carrier protein  (cytosol)

11. 1-tetradecanoyl-sn-glycerol 3-phosphate O-acyltransferase (n-C14:0), EC 2.3.1.51
   1-tetradecanoyl-sn-glycerol 3-phosphate + Myristoyl-ACP (n-C14:0ACP) => Acyl carrier protein + 1,2-ditetradecanoyl-sn-glycerol 3-phosphate  (cytosol)
   Genes: WP_079250199.1

12. CDP-diacylglycerol synthetase (n-C14:0), EC 2.7.7.41
   CTP + H+ + 1,2-ditetradecanoyl-sn-glycerol 3-phosphate => CDP-1,2-ditetradecanoylglycerol + Diphosphate  (cytosol)

13. Phosphatidylglycerol synthase (n-C14:0)
   CDP-1,2-ditetradecanoylglycerol + Glycerol 3-phosphate => CMP + H+ + Phosphatidylglycerophosphate (ditetradecanoyl, n-C14:0)  (cytosol)

14. Phosphatidylglycerol phosphate phosphatase (n-C14:0)
   H2O + Phosphatidylglycerophosphate (ditetradecanoyl, n-C14:0) => Phosphatidylglycerol (ditetradecanoyl, n-C14:0) + Phosphate  (cytosol)
   Genes: WP_076688264.1

15. Phosphatidate phosphatase (n-C14:0)
   H2O + 1,2-ditetradecanoyl-sn-glycerol 3-phosphate => 1,2-Diacyl-sn-glycerol (ditetradecanoyl, n-C14:0) + Phosphate  (cytosol)
   Genes: WP_076688264.1

16. Diacylglycerol kinase (n-C14:0)
   1,2-Diacyl-sn-glycerol (ditetradecanoyl, n-C14:0) + ATP => ADP + H+ + 1,2-ditetradecanoyl-sn-glycerol 3-phosphate  (cytosol)
   Genes: WP_062782219.1

17. Glycerol-3-phosphate acyltransferase (C14:1), EC 2.3.1.15
   Glycerol 3-phosphate + Cis-tetradec-7-enoyl-[acyl-carrier protein] (n-C14:1) => 1-tetradec-7-enoyl-sn-glycerol 3-phosphate + Acyl carrier protein  (cytosol)

18. 1-tetradec-7-enoyl-sn-glycerol 3-phosphate O-acyltransferase (n-C14:1), EC 2.3.1.51
   1-tetradec-7-enoyl-sn-glycerol 3-phosphate + Cis-tetradec-7-enoyl-[acyl-carrier protein] (n-C14:1) => Acyl carrier protein + 1,2-ditetradec-7-enoyl-sn-glycerol 3-phosphate  (cytosol)
   Genes: WP_079250199.1

19. CDP-diacylglycerol synthetase (n-C14:1), EC 2.7.7.41
   CTP + H+ + 1,2-ditetradec-7-enoyl-sn-glycerol 3-phosphate => CDP-1,2-ditetradec-7-enoylglycerol + Diphosphate  (cytosol)

20. Phosphatidylglycerol synthase (n-C14:1)
   CDP-1,2-ditetradec-7-enoylglycerol + Glycerol 3-phosphate => CMP + H+ + Phosphatidylglycerophosphate (ditetradec-7-enoyl, n-C14:1)  (cytosol)

21. Phosphatidylglycerol phosphate phosphatase (n-C14:1)
   H2O + Phosphatidylglycerophosphate (ditetradec-7-enoyl, n-C14:1) => Phosphatidylglycerol (ditetradec-7-enoyl, n-C14:1) + Phosphate  (cytosol)
   Genes: WP_076688264.1

22. Phosphatidate phosphatase (n-C14:1)
   H2O + 1,2-ditetradec-7-enoyl-sn-glycerol 3-phosphate => 1,2-Diacyl-sn-glycerol (ditetradec-7-enoyl, n-C14:1) + Phosphate  (cytosol)
   Genes: WP_076688264.1

23. Diacylglycerol kinase (n-C14:1)
   1,2-Diacyl-sn-glycerol (ditetradec-7-enoyl, n-C14:1) + ATP => ADP + H+ + 1,2-ditetradec-7-enoyl-sn-glycerol 3-phosphate  (cytosol)
   Genes: WP_062782219.1

24. Glycerol-3-phosphate acyltransferase (C16:0), EC 2.3.1.15
   Glycerol 3-phosphate + Palmitoyl-ACP (n-C16:0ACP) => 1-hexadecanoyl-sn-glycerol 3-phosphate + Acyl carrier protein  (cytosol)

25. 1-hexadecanoyl-sn-glycerol 3-phosphate O-acyltransferase (n-C16:0), EC 2.3.1.51
   1-hexadecanoyl-sn-glycerol 3-phosphate + Palmitoyl-ACP (n-C16:0ACP) => Acyl carrier protein + 1,2-dihexadecanoyl-sn-glycerol 3-phosphate  (cytosol)
   Genes: WP_076687493.1 or WP_076689482.1 or WP_079250199.1

26. CDP-diacylglycerol synthetase (n-C16:0), EC 2.7.7.41
   CTP + H+ + 1,2-dihexadecanoyl-sn-glycerol 3-phosphate => CDP-1,2-dihexadecanoylglycerol + Diphosphate  (cytosol)
   Genes: WP_076684283.1

27. CDPPT160
   CDP-1,2-dihexadecanoylglycerol + Myo-Inositol => CMP + H+ + Phosphatidyl 1D myo inositol  (cytosol)
   Genes: WP_076687107.1

28. Phosphatidylglycerol synthase (n-C16:0), EC 2.7.8.5
   CDP-1,2-dihexadecanoylglycerol + Glycerol 3-phosphate => CMP + H+ + Phosphatidylglycerophosphate (dihexadecanoyl, n-C16:0)  (cytosol)
   Genes: WP_062769833.1 or WP_076684226.1

29. Phosphatidylglycerol phosphate phosphatase (n-C16:0), EC 3.1.3.27
   H2O + Phosphatidylglycerophosphate (dihexadecanoyl, n-C16:0) => Phosphatidylglycerol (dihexadecanoyl, n-C16:0) + Phosphate  (cytosol)
   Genes: WP_076688264.1

30. Phosphatidylserine syntase (n-C16:0), EC 2.7.8.8
   CDP-1,2-dihexadecanoylglycerol + L-Serine => CMP + H+ + Phosphatidylserine (dihexadecanoyl, n-C16:0)  (cytosol)

31. Phosphatidylserine decarboxylase (n-C16:0), EC 4.1.1.65
   H+ + Phosphatidylserine (dihexadecanoyl, n-C16:0) => CO2 + Phosphatidylethanolamine (dihexadecanoyl, n-C16:0)  (cytosol)

32. Phosphatidate phosphatase (n-C16:0), EC 3.1.3.4
   H2O + 1,2-dihexadecanoyl-sn-glycerol 3-phosphate => 1,2-Diacyl-sn-glycerol (dihexadecanoyl, n-C16:0) + Phosphate  (cytosol)
   Genes: WP_076683260.1 or WP_076688264.1

33. Diacylglycerol kinase (n-C16:0), EC 2.7.1.107
   1,2-Diacyl-sn-glycerol (dihexadecanoyl, n-C16:0) + ATP => ADP + H+ + 1,2-dihexadecanoyl-sn-glycerol 3-phosphate  (cytosol)
   Genes: WP_062782219.1 or WP_076684369.1

34. Glycerol-3-phosphate acyltransferase (C16:1), EC 2.3.1.15
   Glycerol 3-phosphate + Cis-hexadec-9-enoyl-[acyl-carrier protein] (n-C16:1) => 1-hexadec-9-enoyl-sn-glycerol 3-phosphate + Acyl carrier protein  (cytosol)

35. 1-hexadec-7-enoyl-sn-glycerol 3-phosphate O-acyltransferase (n-C16:1), EC 2.3.1.51
   1-hexadec-9-enoyl-sn-glycerol 3-phosphate + Cis-hexadec-9-enoyl-[acyl-carrier protein] (n-C16:1) => Acyl carrier protein + 1,2-dihexadec-9-enoyl-sn-glycerol 3-phosphate  (cytosol)
   Genes: WP_076689482.1 or WP_079250199.1

36. CDP-diacylglycerol synthetase (n-C16:1), EC 2.7.7.41
   CTP + H+ + 1,2-dihexadec-9-enoyl-sn-glycerol 3-phosphate => CDP-1,2-dihexadec-9-enoylglycerol + Diphosphate  (cytosol)

37. Phosphatidylglycerol synthase (n-C16:1), EC 2.7.8.5
   CDP-1,2-dihexadec-9-enoylglycerol + Glycerol 3-phosphate => CMP + H+ + Phosphatidylglycerophosphate (dihexadec-9-enoyl, n-C16:1)  (cytosol)

38. Phosphatidylglycerol phosphate phosphatase (n-C16:1), EC 3.1.3.27
   H2O + Phosphatidylglycerophosphate (dihexadec-9-enoyl, n-C16:1) => Phosphatidylglycerol (dihexadec-9-enoyl, n-C16:1) + Phosphate  (cytosol)
   Genes: WP_076688264.1

39. Phosphatidate phosphatase (n-C16:1)
   H2O + 1,2-dihexadec-9-enoyl-sn-glycerol 3-phosphate => 1,2-Diacyl-sn-glycerol (dihexadec-9-enoyl, n-C16:1) + Phosphate  (cytosol)
   Genes: WP_076688264.1

40. Diacylglycerol kinase (n-C16:1)
   1,2-Diacyl-sn-glycerol (dihexadec-9-enoyl, n-C16:1) + ATP => ADP + H+ + 1,2-dihexadec-9-enoyl-sn-glycerol 3-phosphate  (cytosol)
   Genes: WP_062782219.1

41. Glycerol-3-phosphate acyltransferase (C18:0), EC 2.3.1.15
   Glycerol 3-phosphate + Octadecanoyl-ACP (n-C18:0ACP) => 1-octadecanoyl-sn-glycerol 3-phosphate + Acyl carrier protein  (cytosol)

42. 1-octadecanoyl-sn-glycerol 3-phosphate O-acyltransferase (n-C18:0), EC 2.3.1.51
   1-octadecanoyl-sn-glycerol 3-phosphate + Octadecanoyl-ACP (n-C18:0ACP) => Acyl carrier protein + 1,2-dioctadecanoyl-sn-glycerol 3-phosphate  (cytosol)
   Genes: WP_076689482.1 or WP_079250199.1

43. CDP-diacylglycerol synthetase (n-C18:0), EC 2.7.7.41
   CTP + H+ + 1,2-dioctadecanoyl-sn-glycerol 3-phosphate => CDP-1,2-dioctadecanoylglycerol + Diphosphate  (cytosol)

44. Phosphatidylglycerol synthase (n-C18:0), EC 2.7.8.5
   CDP-1,2-dioctadecanoylglycerol + Glycerol 3-phosphate => CMP + H+ + Phosphatidylglycerophosphate (dioctadecanoyl, n-C18:0)  (cytosol)

45. Phosphatidylglycerol phosphate phosphatase (n-C18:0), EC 3.1.3.27
   H2O + Phosphatidylglycerophosphate (dioctadecanoyl, n-C18:0) => Phosphatidylglycerol (dioctadecanoyl, n-C18:0) + Phosphate  (cytosol)
   Genes: WP_076688264.1

46. Phosphatidylserine syntase (n-C18:0), EC 2.7.8.8
   CDP-1,2-dioctadecanoylglycerol + L-Serine => CMP + H+ + Phosphatidylserine (dioctadecanoyl, n-C18:0)  (cytosol)

47. Phosphatidylserine decarboxylase (n-C18:0), EC 4.1.1.65
   H+ + Phosphatidylserine (dioctadecanoyl, n-C18:0) => CO2 + Phosphatidylethanolamine (dioctadecanoyl, n-C18:0)  (cytosol)

48. Phosphatidate phosphatase (n-C18:0)
   H2O + 1,2-dioctadecanoyl-sn-glycerol 3-phosphate => 1,2-Diacyl-sn-glycerol (dioctadecanoyl, n-C18:0) + Phosphate  (cytosol)
   Genes: WP_076688264.1

49. Diacylglycerol kinase (n-C18:0)
   1,2-Diacyl-sn-glycerol (dioctadecanoyl, n-C18:0) + ATP => ADP + H+ + 1,2-dioctadecanoyl-sn-glycerol 3-phosphate  (cytosol)
   Genes: WP_062782219.1

50. Glycerol-3-phosphate acyltransferase (C18:1), EC 2.3.1.15
   Glycerol 3-phosphate + Cis-octadec-11-enoyl-[acyl-carrier protein] (n-C18:1) => 1-octadec-11-enoyl-sn-glycerol 3-phosphate + Acyl carrier protein  (cytosol)

51. 1-octadec-7-enoyl-sn-glycerol 3-phosphate O-acyltransferase (n-C18:1), EC 2.3.1.51
   1-octadec-11-enoyl-sn-glycerol 3-phosphate + Cis-octadec-11-enoyl-[acyl-carrier protein] (n-C18:1) => Acyl carrier protein + 1,2-dioctadec-11-enoyl-sn-glycerol 3-phosphate  (cytosol)
   Genes: WP_076689482.1 or WP_079250199.1

52. CDP-diacylglycerol synthetase (n-C18:1), EC 2.7.7.41
   CTP + H+ + 1,2-dioctadec-11-enoyl-sn-glycerol 3-phosphate => CDP-1,2-dioctadec-11-enoylglycerol + Diphosphate  (cytosol)

53. Phosphatidylglycerol synthase (n-C18:1), EC 2.7.8.5
   CDP-1,2-dioctadec-11-enoylglycerol + Glycerol 3-phosphate => CMP + H+ + Phosphatidylglycerophosphate (dioctadec-11-enoyl, n-C18:1)  (cytosol)

54. Phosphatidylglycerol phosphate phosphatase (n-C18:1), EC 3.1.3.27
   H2O + Phosphatidylglycerophosphate (dioctadec-11-enoyl, n-C18:1) => Phosphatidylglycerol (dioctadec-11-enoyl, n-C18:1) + Phosphate  (cytosol)
   Genes: WP_076688264.1

55. Phosphatidate phosphatase (n-C18:1)
   H2O + 1,2-dioctadec-11-enoyl-sn-glycerol 3-phosphate => 1,2-Diacyl-sn-glycerol (dioctadec-11-enoyl, n-C18:1) + Phosphate  (cytosol)
   Genes: WP_076688264.1

56. Diacylglycerol kinase (n-C18:1)
   1,2-Diacyl-sn-glycerol (dioctadec-11-enoyl, n-C18:1) + ATP => ADP + H+ + 1,2-dioctadec-11-enoyl-sn-glycerol 3-phosphate  (cytosol)
   Genes: WP_062782219.1

57. Glycerol-3-phosphate dehydrogenase (NAD), EC 1.1.1.94
   Glycerol 3-phosphate + NAD+ <=> Dihydroxyacetone phosphate + H+ + NADH  (cytosol)
   Genes: WP_076683066.1 or WP_076684316.1 or WP_076684938.1

58. 2-acyl-glycerophospho-ethanolamine acyltransferase (n-C16:0), EC 2.3.1.40
   2-Acyl-sn-glycero-3-phosphoethanolamine (n-C16:0) + ATP + Hexadecanoate (n-C16:0) => AMP + Phosphatidylethanolamine (dihexadecanoyl, n-C16:0) + Diphosphate  (cytosol)
   Genes: WP_076686284.1 or WP_079250002.1

59. Lysophospholipase L2 (2-acylglycerophosphoethanolamine, n-C18:0), EC 3.1.1.5
   2-Acyl-sn-glycero-3-phosphoethanolamine (n-C18:0) + H2O => Sn-Glycero-3-phosphoethanolamine + H+ + Octadecanoate (n-C18:0)  (cytosol)
   Genes: WP_076683100.1

60. 2-acyl-glycerophospho-ethanolamine acyltransferase (n-C18:0), EC 2.3.1.40
   2-Acyl-sn-glycero-3-phosphoethanolamine (n-C18:0) + ATP + Octadecanoate (n-C18:0) => AMP + Phosphatidylethanolamine (dioctadecanoyl, n-C18:0) + Diphosphate  (cytosol)
   Genes: WP_076686284.1 or WP_079250002.1

61. Lysophospholipase L2 (2-acylglycerophosphoglycerol, n-C12:0)
   2-Acyl-sn-glycero-3-phosphoglycerol (n-C12:0) + H2O => Dodecanoate (n-C12:0) + Glycerophosphoglycerol + H+  (cytosol)

62. 2-acyl-glycerophospho-ethanolamine acyltransferase (n-C12:0)
   2-Acyl-sn-glycero-3-phosphoethanolamine (n-C12:0) + ATP + Dodecanoate (n-C12:0) => AMP + Phosphatidylethanolamine (didodecanoyl, n-C12:0) + Diphosphate  (cytosol)
   Genes: WP_076686284.1 or WP_079250002.1

63. Glycerophosphodiester phosphodiesterase (Glycerophosphoglycerol), EC 3.1.4.46
   Glycerophosphoglycerol + H2O => Glycerol + Glycerol 3-phosphate + H+  (cytosol)
   Genes: WP_076684269.1 or WP_076686815.1

64. Lysophospholipase L2 (2-acylglycerophosphoglycerol, n-C14:0)
   2-Acyl-sn-glycero-3-phosphoglycerol (n-C14:0) + H2O => Glycerophosphoglycerol + H+ + Tetradecanoate (n-C14:0)  (cytosol)

65. 2-acyl-glycerophospho-ethanolamine acyltransferase (n-C14:0)
   2-Acyl-sn-glycero-3-phosphoethanolamine (n-C14:0) + ATP + Tetradecanoate (n-C14:0) => AMP + Phosphatidylethanolamine (ditetradecanoyl, n-C14:0) + Diphosphate  (cytosol)
   Genes: WP_076686284.1 or WP_079250002.1

66. Lysophospholipase L2 (2-acylglycerophosphoglycerol, n-C14:1)
   2-Acyl-sn-glycero-3-phosphoglycerol (n-C14:1) + H2O => Glycerophosphoglycerol + H+ + Tetradecenoate (n-C14:1)  (cytosol)

67. 2-acyl-glycerophospho-ethanolamine acyltransferase (n-C14:1)
   2-Acyl-sn-glycero-3-phosphoethanolamine (n-C14:1) + ATP + Tetradecenoate (n-C14:1) => AMP + Phosphatidylethanolamine (ditetradec-7-enoyl, n-C14:1) + Diphosphate  (cytosol)
   Genes: WP_076686284.1 or WP_079250002.1

68. Lysophospholipase L2 (2-acylglycerophosphoglycerol, n-C16:1)
   2-Acyl-sn-glycero-3-phosphoglycerol (n-C16:1) + H2O => Glycerophosphoglycerol + H+ + Hexadecenoate (n-C16:1)  (cytosol)

69. 2-acyl-glycerophospho-ethanolamine acyltransferase (n-C16:1)
   2-Acyl-sn-glycero-3-phosphoethanolamine (n-C16:1) + ATP + Hexadecenoate (n-C16:1) => AMP + Phosphatidylethanolamine (dihexadec-9enoyl, n-C16:1) + Diphosphate  (cytosol)
   Genes: WP_076686284.1 or WP_079250002.1

70. Lysophospholipase L2 (2-acylglycerophosphoglycerol, n-C18:1)
   2-Acyl-sn-glycero-3-phosphoglycerol (n-C18:1) + H2O => Glycerophosphoglycerol + H+ + Octadecenoate (n-C18:1)  (cytosol)

71. 2-acyl-glycerophospho-ethanolamine acyltransferase (n-C18:1)
   2-Acyl-sn-glycero-3-phosphoethanolamine (n-C18:1) + ATP + Octadecenoate (n-C18:1) => AMP + Phosphatidylethanolamine (dioctadec-11-enoyl, n-C18:1) + Diphosphate  (cytosol)
   Genes: WP_076686284.1 or WP_079250002.1

72. Phosphatidylglycerol phosphate phosphatase (periplasm, n-C14:0), EC 3.1.3.27
   H2O + Phosphatidylglycerophosphate (didodecanoyl, n-C12:0) => Phosphatidylglycerol (didodecanoyl, n-C12:0) + Phosphate  (periplasm)
   Genes: WP_076688264.1

73. Cardiolipin synthase (periplasmic, n-C12:0)
   2 Phosphatidylglycerol (didodecanoyl, n-C12:0) <=> Cardiolipin (tetradodecanoyl, n-C12:0) + Glycerol  (periplasm)
   Genes: WP_076682317.1

74. Cardiolipin hydrolase (periplasm, n-C12:0)
   Cardiolipin (tetradodecanoyl, n-C12:0) + H2O => H+ + 1,2-didodecanoyl-sn-glycerol 3-phosphate + Phosphatidylglycerol (didodecanoyl, n-C12:0)  (periplasm)

75. Phosphatidate phosphatase (periplasmic, n-C12:0)
   H2O + 1,2-didodecanoyl-sn-glycerol 3-phosphate => 1,2-Diacyl-sn-glycerol (didodecanoyl, n-C12:0) + Phosphate  (periplasm)
   Genes: WP_076688264.1

76. Phospholipase A1 (phosphatidylglycerol, n-C12:0) (periplasm)
   H2O + Phosphatidylglycerol (didodecanoyl, n-C12:0) => 2-Acyl-sn-glycero-3-phosphoglycerol (n-C12:0) + Dodecanoate (n-C12:0) + H+  (periplasm)

77. Cardiolipin synthase (periplasmic, n-C14:0)
   2 Phosphatidylglycerol (ditetradecanoyl, n-C14:0) <=> Cardiolipin (tetratetradecanoyl, n-C14:0) + Glycerol  (periplasm)
   Genes: WP_076682317.1

78. Cardiolipin hydrolase (periplasm, n-C14:0)
   Cardiolipin (tetratetradecanoyl, n-C14:0) + H2O => H+ + 1,2-ditetradecanoyl-sn-glycerol 3-phosphate + Phosphatidylglycerol (ditetradecanoyl, n-C14:0)  (periplasm)

79. Phosphatidate phosphatase (periplasmic, n-C14:0)
   H2O + 1,2-ditetradecanoyl-sn-glycerol 3-phosphate => 1,2-Diacyl-sn-glycerol (ditetradecanoyl, n-C14:0) + Phosphate  (periplasm)
   Genes: WP_076688264.1

80. Phospholipase A1 (phosphatidylglycerol, n-C14:0) (periplasm)
   H2O + Phosphatidylglycerol (ditetradecanoyl, n-C14:0) => 2-Acyl-sn-glycero-3-phosphoglycerol (n-C14:0) + H+ + Tetradecanoate (n-C14:0)  (periplasm)

81. Cardiolipin synthase (periplasmic, n-C14:1)
   2 Phosphatidylglycerol (ditetradec-7-enoyl, n-C14:1) <=> Cardiolipin (tetratetradec-7-enoyl, n-C14:1) + Glycerol  (periplasm)
   Genes: WP_076682317.1

82. Cardiolipin hydrolase (periplasm, n-C14:1)
   Cardiolipin (tetratetradec-7-enoyl, n-C14:1) + H2O => H+ + 1,2-ditetradec-7-enoyl-sn-glycerol 3-phosphate + Phosphatidylglycerol (ditetradec-7-enoyl, n-C14:1)  (periplasm)

83. Phosphatidate phosphatase (periplasmic, n-C14:1)
   H2O + 1,2-ditetradec-7-enoyl-sn-glycerol 3-phosphate => 1,2-Diacyl-sn-glycerol (ditetradec-7-enoyl, n-C14:1) + Phosphate  (periplasm)
   Genes: WP_076688264.1

84. Phospholipase A1 (phosphatidylglycerol, n-C14:1) (periplasm)
   H2O + Phosphatidylglycerol (ditetradec-7-enoyl, n-C14:1) => 2-Acyl-sn-glycero-3-phosphoglycerol (n-C14:1) + H+ + Tetradecenoate (n-C14:1)  (periplasm)

85. Cardiolipin synthase (periplasmic, n-C16:0)
   2 Phosphatidylglycerol (dihexadecanoyl, n-C16:0) <=> Cardiolipin (tetrahexadecanoyl, n-C16:0) + Glycerol  (periplasm)
   Genes: WP_076682317.1

86. Cardiolipin hydrolase (periplasm, n-C16:0)
   Cardiolipin (tetrahexadecanoyl, n-C16:0) + H2O => H+ + 1,2-dihexadecanoyl-sn-glycerol 3-phosphate + Phosphatidylglycerol (dihexadecanoyl, n-C16:0)  (periplasm)

87. Phosphatidate phosphatase (periplasmic, n-C16:0), EC 3.1.3.4
   H2O + 1,2-dihexadecanoyl-sn-glycerol 3-phosphate => 1,2-Diacyl-sn-glycerol (dihexadecanoyl, n-C16:0) + Phosphate  (periplasm)
   Genes: WP_076688264.1

88. Cardiolipin synthase (periplasmic, n-C16:1)
   2 Phosphatidylglycerol (dihexadec-9-enoyl, n-C16:1) <=> Cardiolipin (tetrahexadec-9-enoyl, n-C16:1) + Glycerol  (periplasm)
   Genes: WP_076682317.1

89. Cardiolipin hydrolase (periplasm, n-C16:1)
   Cardiolipin (tetrahexadec-9-enoyl, n-C16:1) + H2O => H+ + 1,2-dihexadec-9-enoyl-sn-glycerol 3-phosphate + Phosphatidylglycerol (dihexadec-9-enoyl, n-C16:1)  (periplasm)

90. Phosphatidate phosphatase (periplasmic, n-C16:1)
   H2O + 1,2-dihexadec-9-enoyl-sn-glycerol 3-phosphate => 1,2-Diacyl-sn-glycerol (dihexadec-9-enoyl, n-C16:1) + Phosphate  (periplasm)
   Genes: WP_076688264.1

91. Phospholipase A1 (phosphatidylglycerol, n-C16:1) (periplasm)
   H2O + Phosphatidylglycerol (dihexadec-9-enoyl, n-C16:1) => 2-Acyl-sn-glycero-3-phosphoglycerol (n-C16:1) + H+ + Hexadecenoate (n-C16:1)  (periplasm)

92. Cardiolipin synthase (periplasmic, n-C18:0)
   2 Phosphatidylglycerol (dioctadecanoyl, n-C18:0) <=> Cardiolipin (tetraoctadecanoyl, n-C18:0) + Glycerol  (periplasm)
   Genes: WP_076682317.1

93. Cardiolipin hydrolase (periplasm, n-C18:0)
   Cardiolipin (tetraoctadecanoyl, n-C18:0) + H2O => H+ + 1,2-dioctadecanoyl-sn-glycerol 3-phosphate + Phosphatidylglycerol (dioctadecanoyl, n-C18:0)  (periplasm)

94. Phosphatidate phosphatase (periplasmic, n-C18:0)
   H2O + 1,2-dioctadecanoyl-sn-glycerol 3-phosphate => 1,2-Diacyl-sn-glycerol (dioctadecanoyl, n-C18:0) + Phosphate  (periplasm)
   Genes: WP_076688264.1

95. Cardiolipin synthase (periplasmic, n-C18:1)
   2 Phosphatidylglycerol (dioctadec-11-enoyl, n-C18:1) <=> Cardiolipin (tetraoctadec-11-enoyl, n-C18:1) + Glycerol  (periplasm)
   Genes: WP_076682317.1

96. Cardiolipin hydrolase (periplasm, n-C18:1)
   Cardiolipin (tetraoctadec-11-enoyl, n-C18:1) + H2O => H+ + 1,2-dioctadec-11-enoyl-sn-glycerol 3-phosphate + Phosphatidylglycerol (dioctadec-11-enoyl, n-C18:1)  (periplasm)

97. Phosphatidate phosphatase (periplasmic, n-C18:1)
   H2O + 1,2-dioctadec-11-enoyl-sn-glycerol 3-phosphate => 1,2-Diacyl-sn-glycerol (dioctadec-11-enoyl, n-C18:1) + Phosphate  (periplasm)
   Genes: WP_076688264.1

98. Phospholipase A1 (phosphatidylglycerol, n-C18:1) (periplasm)
   H2O + Phosphatidylglycerol (dioctadec-11-enoyl, n-C18:1) => 2-Acyl-sn-glycero-3-phosphoglycerol (n-C18:1) + H+ + Octadecenoate (n-C18:1)  (periplasm)

99. Phosphatidylglycerol phosphate phosphatase (periplasm, n-C14:0)
   H2O + Phosphatidylglycerophosphate (ditetradecanoyl, n-C14:0) => Phosphatidylglycerol (ditetradecanoyl, n-C14:0) + Phosphate  (periplasm)
   Genes: WP_076688264.1

100. Phosphatidylglycerol phosphate phosphatase (periplasm, n-C14:1)
   H2O + Phosphatidylglycerophosphate (ditetradec-7-enoyl, n-C14:1) => Phosphatidylglycerol (ditetradec-7-enoyl, n-C14:1) + Phosphate  (periplasm)
   Genes: WP_076688264.1

101. Phosphatidylglycerol phosphate phosphatase (periplasm, n-C16:0), EC 3.1.3.27
   H2O + Phosphatidylglycerophosphate (dihexadecanoyl, n-C16:0) => Phosphatidylglycerol (dihexadecanoyl, n-C16:0) + Phosphate  (periplasm)
   Genes: WP_076688264.1

102. Phosphatidylglycerol phosphate phosphatase (periplasm, n-C18:0), EC 3.1.3.27
   H2O + Phosphatidylglycerophosphate (dioctadecanoyl, n-C18:0) => Phosphatidylglycerol (dioctadecanoyl, n-C18:0) + Phosphate  (periplasm)
   Genes: WP_076688264.1

103. Phosphatidylglycerol phosphate phosphatase (periplasm, n-C18:1), EC 3.1.3.27
   H2O + Phosphatidylglycerophosphate (dioctadec-11-enoyl, n-C18:1) => Phosphatidylglycerol (dioctadec-11-enoyl, n-C18:1) + Phosphate  (periplasm)
   Genes: WP_076688264.1

104. Phospholipase A1 (phosphatidylethanolamine, n-C12:0) (periplasm)
   H2O + Phosphatidylethanolamine (didodecanoyl, n-C12:0) => 2-Acyl-sn-glycero-3-phosphoethanolamine (n-C12:0) + Dodecanoate (n-C12:0) + H+  (periplasm)

105. Phospholipase A1 (phosphatidylethanolamine, n-C14:0) (periplasm)
   H2O + Phosphatidylethanolamine (ditetradecanoyl, n-C14:0) => 2-Acyl-sn-glycero-3-phosphoethanolamine (n-C14:0) + H+ + Tetradecanoate (n-C14:0)  (periplasm)

106. Phospholipase A1 (phosphatidylethanolamine, n-C14:1) (periplasm)
   H2O + Phosphatidylethanolamine (ditetradec-7-enoyl, n-C14:1) => 2-Acyl-sn-glycero-3-phosphoethanolamine (n-C14:1) + H+ + Tetradecenoate (n-C14:1)  (periplasm)

107. Phospholipase A1 (phosphatidylethanolamine, n-C16:0) (periplasm), EC 3.1.1.32
   H2O + Phosphatidylethanolamine (dihexadecanoyl, n-C16:0) => 2-Acyl-sn-glycero-3-phosphoethanolamine (n-C16:0) + H+ + Hexadecanoate (n-C16:0)  (periplasm)

108. Phospholipase A1 (phosphatidylethanolamine, n-C16:1) (periplasm)
   H2O + Phosphatidylethanolamine (dihexadec-9enoyl, n-C16:1) => 2-Acyl-sn-glycero-3-phosphoethanolamine (n-C16:1) + H+ + Hexadecenoate (n-C16:1)  (periplasm)

109. Phospholipase A1 (phosphatidylethanolamine, n-C18:0) (periplasm), EC 3.1.1.32
   H2O + Phosphatidylethanolamine (dioctadecanoyl, n-C18:0) => 2-Acyl-sn-glycero-3-phosphoethanolamine (n-C18:0) + H+ + Octadecanoate (n-C18:0)  (periplasm)

110. Phospholipase A1 (phosphatidylethanolamine, n-C18:1) (periplasm)
   H2O + Phosphatidylethanolamine (dioctadec-11-enoyl, n-C18:1) => 2-Acyl-sn-glycero-3-phosphoethanolamine (n-C18:1) + H+ + Octadecenoate (n-C18:1)  (periplasm)

Genes: WP_076686284.1, WP_079250002.1, WP_079250199.1, WP_076687493.1, WP_076689482.1, WP_076687107.1, WP_076682317.1, WP_062782219.1, WP_076684369.1, WP_076684283.1, WP_076683066.1, WP_076684316.1, WP_076684938.1, WP_062779435.1, WP_076684269.1, WP_076685390.1, WP_076686815.1, WP_076687164.1, WP_076683100.1, WP_076688264.1, WP_076683260.1, WP_062769833.1, WP_076684226.1

Subsystem: Glycerophospholipid metabolism